# Redox homeostasis > glutathione-based redox regulation > glutathione S-transferase activities > class lambda glutathione S-transferase

Organism: Phyllostachys edulis
Source: MapMan bin assignment (PLAZA 5.0)

Genes assigned to this bin (8):
PH02Gene51053, PH02Gene16635, PH02Gene35394, PH02Gene00116, PH02Gene00115, PH02Gene18597, PH02Gene18599, PH02Gene18598

Identifier: 10.3.3.5
Parent bin: Redox homeostasis > glutathione-based redox regulation > glutathione S-transferase activities
